Enterococcus faecalis EFS108

Carbohydrate-active enzymes of this genome, by CAZy family (locus or protein name [GenBank protein]).
Taxonomy ID: 1351
Lineage: cellular organisms; Bacteria; Bacillati; Bacillota; Bacilli; Lactobacillales; Enterococcaceae; Enterococcus
Glycoside Hydrolases (GH) in 54 proteins; GlycosylTransferases (GT) in 25 proteins; Polysaccharide Lyases (PL) in 3 proteins; Carbohydrate Esterases (CE) in 4 proteins; Auxiliary Activitys (AA) in 2 proteins; Carbohydrate-Binding Modules (CBM) in 8 proteins

GH1
  LIT97_03415 [UDM47440.1]
  LIT97_03420 [UDM47441.1]
  LIT97_07135 [UDM45624.1]
  LIT97_08610 [UDM45902.1]
  LIT97_06000 [UDM47935.1]
  LIT97_03510 (GenA) [UDM47459.1]
  LIT97_12155 [UDM46579.1]
GH2
  LIT97_12955 (EbgA) [UDM46734.1]
GH3
  LIT97_07110 [UDM45620.1]
GH4
  LIT97_08040 [UDM45796.1]
GH13
  LIT97_07740 [UDM45736.1]
  LIT97_10030 [UDM46174.1]
  LIT97_07735 [UDM45735.1]
  LIT97_08590 [UDM45899.1]
GH18
  LIT97_03590 [UDM47474.1]
  LIT97_13405 [UDM46820.1]
GH18+GH20
  LIT97_02620 [UDM47316.1]
GH23
  LIT97_13985 [UDM48181.1]
  LIT97_08205 [UDM45826.1]
  LIT97_14015 [UDM48281.1]
  LIT97_14730 [UDM48341.1]
GH25
  LIT97_10605 [UDM46284.1]
GH25+CBM50+CBM50
  LIT97_10770 [UDM46316.1]
GH31+CBM32
  LIT97_09640 [UDM46100.1]
GH32
  LIT97_08595 [UDM48109.1]
GH35
  LIT97_05000 [UDM48075.1]
  LIT97_09555 [UDM46084.1]
GH38
  LIT97_09085 [UDM45993.1]
GH63
  LIT97_02400 (YgjK) [UDM47276.1]
GH65
  LIT97_01305 [UDM47074.1]
  LIT97_05675 [UDM47874.1]
GH73
  LIT97_03190 [UDM47425.1]
  LIT97_09635 [UDM46099.1]
  LIT97_12290 [UDM46606.1]
  LIT97_11310 [UDM46417.1]
GH73+CBM50
  LIT97_08510 [UDM45884.1]
GH73+CBM50+CBM50+CBM50+CBM50+CBM50+CBM50
  LIT97_04940 [UDM47735.1]
GH88
  LIT97_11185 [UDM46392.1]
  LIT97_04995 [UDM47746.1]
GH92
  LIT97_11095 [UDM46375.1]
GH94
  LIT97_07115 [UDM45621.1]
GH101
  LIT97_09530 [UDM46079.1]
GH105
  LIT97_03885 [UDM47532.1]
GH125
  LIT97_09090 [UDM45994.1]
GH126
  LIT97_05325 [UDM47805.1]
GH136
  LIT97_11155 [UDM46386.1]
GH154
  LIT97_11190 [UDM46393.1]
  LIT97_04985 [UDM47744.1]
GH170
  LIT97_08275 [UDM45839.1]
  LIT97_05110 [UDM47766.1]
  LIT97_11620 [UDM46475.1]
GHnc
  LIT97_13895 [UDM48166.1]
GT2
  LIT97_10690 [UDM46301.1]
  LIT97_10615 [UDM46286.1]
  LIT97_05340 [UDM47808.1]
  LIT97_10560 [UDM46275.1]
  LIT97_10640 [UDM46291.1]
  LIT97_10600 [UDM46283.1]
  LIT97_10700 [UDM46303.1]
  LIT97_00175 [UDM46857.1]
  LIT97_10595 [UDM46282.1]
  LIT97_10665 [UDM46296.1]
  LIT97_11755 [UDM46500.1]
GT2+GT2
  LIT97_10635 [UDM46290.1]
GT4
  LIT97_00075 (BgsA) [UDM46844.1]
  LIT97_00070 (BgsB) [UDM46843.1]
GT8
  LIT97_09580 [UDM46089.1]
  LIT97_09585 [UDM46090.1]
GT28
  LIT97_05875 (MurG) [UDM47912.1]
GT51
  LIT97_09240 [UDM46023.1]
  LIT97_06695 [UDM48044.1]
  LIT97_04385 [UDM47626.1]
GT119
  LIT97_11720 [UDM46493.1]
  LIT97_07395 [UDM45673.1]
  LIT97_11885 [UDM46526.1]
  LIT97_07400 [UDM45674.1]
GTnc
  LIT97_10695 [UDM46302.1]
PL8
  LIT97_05025 [UDM47751.1]
PL9
  LIT97_13935 (fragment) [UDM48171.1]
CE4
  LIT97_09795 [UDM46130.1]
CE7
  LIT97_07100 [UDM45618.1]
CE9
  LIT97_00775 (NagA) [UDM46970.1]
  LIT97_07480 (NagA) [UDM45688.1]
AA10
  LIT97_01640 [UDM47139.1]
  LIT97_03595 [UDM47475.1]
CBM32+PL8
  LIT97_00720 [UDM46959.1]
CBM34+GH13
  LIT97_07730 [UDM45734.1]
CBM50
  LIT97_03950 [UDM47544.1]
  LIT97_08330 [UDM45849.1]